Organism: Schrenkiella parvula
Source: MapMan bin assignment (PLAZA 5.0)

Genes assigned to this bin (2):
- Sp5g08470
- Sp5g01390

MapMan bin: Protein homeostasis > autophagy > initiation complex > kinase component ATG1
Identifier: 19.3.1.1
Parent bin: Protein homeostasis > autophagy > initiation complex
